Pathway: RNA polymerase - Petaurus breviceps papuanus (sugar glider)
KEGG pathway pbrv03020
Organism: Petaurus breviceps papuanus (sugar glider) (Eukaryotes > Animals > Mammals > other Metatheria)
The steps and any description are KEGG's general ones. This genome's genes are matched to them by orthology.
Class: Genetic Information Processing > Transcription

## Genes
POLR1A (138171542): DNA-directed RNA polymerase I subunit RPA1 [K02999; EC 2.7.7.6]
POLR1H (138149924): DNA-directed RNA polymerase I subunit RPA12 [K03000]
POLR1B (138151955): DNA-directed RNA polymerase I subunit RPA2 [K03002; EC 2.7.7.6]
POLR1F (138161809): DNA-directed RNA polymerase I subunit RPA43 [K03004]
POLR1E (138158922): DNA-directed RNA polymerase I subunit RPA49 [K03005]
POLR2A (138173969): DNA-directed RNA polymerase II subunit RPB1 [K03006; EC 2.7.7.6]
POLR2J (138162352): DNA-directed RNA polymerase II subunit RPB11 [K03008]
POLR2K (138156098): DNA-directed RNA polymerases I, II, and III subunit RPABC4 [K03009]
POLR2B (138175036): DNA-directed RNA polymerase II subunit RPB2 [K03010; EC 2.7.7.6]
POLR2C (138176877): DNA-directed RNA polymerase II subunit RPB3 [K03011]
POLR2D (138142292): DNA-directed RNA polymerase II subunit RPB4 [K03012]
POLR2E (138172312): DNA-directed RNA polymerases I, II, and III subunit RPABC1 [K03013]
POLR2F (138156672): DNA-directed RNA polymerases I, II, and III subunit RPABC2 [K03014]
POLR2G (138144757): DNA-directed RNA polymerase II subunit RPB7 [K03015]
POLR2H (138162301): DNA-directed RNA polymerases I, II, and III subunit RPABC3 [K03016]
POLR2I (138154327): DNA-directed RNA polymerase II subunit RPB9 [K03017]
POLR3A (138146433): DNA-directed RNA polymerase III subunit RPC1 [K03018; EC 2.7.7.6]
POLR3K (138176733): DNA-directed RNA polymerase III subunit RPC11 [K03019]
138152677: DNA-directed RNA polymerases I and III subunit RPAC2 [K03020]
POLR3B (138156706): DNA-directed RNA polymerase III subunit RPC2 [K03021; EC 2.7.7.6]
POLR3H (138169853): DNA-directed RNA polymerase III subunit RPC8 [K03022]
POLR3C (138162757): DNA-directed RNA polymerase III subunit RPC3 [K03023]
POLR3G (138158830): DNA-directed RNA polymerase III subunit RPC7 [K03024]
POLR3GL (138162747): DNA-directed RNA polymerase III subunit RPC7 [K03024]
POLR3F (138151906): DNA-directed RNA polymerase III subunit RPC6 [K03025]
POLR3D (138152043): DNA-directed RNA polymerase III subunit RPC4 [K03026]
POLR1C (138144556): DNA-directed RNA polymerases I and III subunit RPAC1 [K03027]
POLR3E (138158744): DNA-directed RNA polymerase III subunit RPC5 [K14721]
POLR2M (138169041): DNA-directed RNA polymerase II subunit GRINL1A [K21987]
CRCP (138162416): DNA-directed RNA polymerase III subunit RPC9 [K25304]
POLR1G (138161940): DNA-directed RNA polymerase I subunit RPA34 [K25436]
